Target: Prkcd
Organism: Rattus norvegicus (translated from human by orthology)
Evidence: text mining, prediction, high-throughput screens or automatic expansion of pathway diagrams; not curated as such by hand
Identifier: D4A0U0

Text-mined or predicted regulation:
A6HND0 acts on Prkcd [Sparser; PMID 19591825, 30917487]
Mif acts on Prkcd [REACH, RLIMS-P, Sparser; PMID 14581488, 16872482]
Mif (Macrophage migration inhibitory factor) acts on Prkcd [REACH, RLIMS-P, Sparser; PMID 14581488, 16872482]
Mifl2 acts on Prkcd [REACH, RLIMS-P, Sparser; PMID 14581488, 16872482]
A6I9L7 acts on Prkcd [REACH; PMID 15522211]
Blk acts on Prkcd [NCI-PID; PMID 10319993]
Cp acts on Prkcd [REACH, Sparser; PMID 21911819]
Crp (C-reactive protein) acts on Prkcd [Sparser; PMID 33971888]
Egf acts on Prkcd [Sparser; PMID 19591825]
Fgr (Tyrosine-protein kinase Fgr) acts on Prkcd [NCI-PID; PMID 10319993]
Hgf (Hepatocyte growth factor) acts on Prkcd [BEL-Large-Corpus; PMID 17667909]
Il13 (Interleukin-13) acts on Prkcd [Sparser; PMID 20861348]
M0R8M5 acts on Prkcd [REACH; PMID 15522211]
Nlrc4 (NLR family CARD domain-containing protein 4) acts on Prkcd [REACH; PMID 24598002]
Ppib (Peptidyl-prolyl cis-trans isomerase B) acts on Prkcd [Sparser; PMID 18054915]
Prkca acts on Prkcd [NetworKIN, Reactome; PMID 17570479]
Spnl2 acts on Prkcd [REACH; PMID 15522211]
Signalling regulators without a cited paper, each acts on Prkcd: Prkcb, Prkce [Reactome]
Esr1 induces transcription of Prkcd [ExTRI, HTRIdb, PAZAR, DoRothEA confidence D; PMID 22430216, 18414489]
Atf2 (Cyclic AMP-dependent transcription factor ATF-2) induces transcription of Prkcd [ExTRI, GEREDB; PMID 19116455]
Jun (Transcription factor Jun) induces transcription of Prkcd [GEREDB; PMID 19116455]
Sp1 (Transcription factor Sp1) induces transcription of Prkcd [GEREDB; PMID 17109817]
Transcription factors without a cited paper, each regulates transcription of Prkcd: A0A8I5ZMQ8, A6KC47, E2f4, Ets1, Foxa1, Hnf4a, Mitf, Tfap2c [PAZAR, DoRothEA confidence D]; A0A8I6GBK7, A6IHA5, Bcl11a, Esrra, Foxp2, Hnf4g, Mnt, Tcf3, Zfp1007l1, Zfp273l-ps1 [ReMap, DoRothEA confidence D]; Ebf1 [HOCOMOCO, ReMap, DoRothEA confidence C]; Egr1 [PAZAR, ReMap, DoRothEA confidence B]; Spi1 [ARACNe-GTEx, PAZAR, DoRothEA confidence D]